Organism: Salinibacter ruber DSM 13855. Proteins placed by automatic annotation (unreviewed entries).

Sub-pathway: UDP-alpha-D-glucuronate from UDP-alpha-D-glucose
Step 1 of 1: UDP-glucose 6-dehydrogenase (EC 1.1.1.22). Genes: SRU_2709 (Q2RZ30), SRU_0596 (Q2S4Z2)
  UDP-alpha-D-glucose + 2 NAD(+) + H2O = UDP-alpha-D-glucuronate + 2 NADH + 3 H(+) [RHEA:23596]

Pathway: UDP-alpha-D-glucuronate biosynthesis (nucleotide-sugar biosynthesis) in Salinibacter ruber DSM 13855.
